A KEGG organism pathway
Organism: Chlamydia muridarum Nigg (Prokaryotes > Bacteria > Chlamydiota > Chlamydia)
The steps and any description are KEGG's general ones. This genome's genes are matched to them by orthology.

[Reaction sequence 1]
1. 2-Oxoglutarate + Enzyme N6-(lipoyl)lysine => [Dihydrolipoyllysine-residue succinyltransferase] S-succinyldihydrolipoyllysine. 2-Oxoglutarate + Thiamin diphosphate <=> 3-Carboxy-1-hydroxypropyl-ThPP + CO2 (R00621, EC 1.2.4.2). Catalysed by 2-oxoglutarate dehydrogenase E1 component: sucA (TC_0324). Then: 3-Carboxy-1-hydroxypropyl-ThPP + Enzyme N6-(lipoyl)lysine <=> [Dihydrolipoyllysine-residue succinyltransferase] S-succinyldihydrolipoyllysine + Thiamin diphosphate (R03316, EC 1.2.4.2). Catalysed by 2-oxoglutarate dehydrogenase E1 component: sucA. Alternatively: 2-Oxoglutarate + Enzyme N6-(lipoyl)lysine <=> [Dihydrolipoyllysine-residue succinyltransferase] S-succinyldihydrolipoyllysine + CO2 (R01700, EC 1.2.4.2). Catalysed by 2-oxoglutarate dehydrogenase E1 component: sucA.
2. [Dihydrolipoyllysine-residue succinyltransferase] S-succinyldihydrolipoyllysine <=> Succinyl-CoA + Enzyme N6-(dihydrolipoyl)lysine. Succinyl-CoA + Enzyme N6-(dihydrolipoyl)lysine <=> CoA + [Dihydrolipoyllysine-residue succinyltransferase] S-succinyldihydrolipoyllysine (R02570, EC 2.3.1.61). Catalysed by 2-oxoglutarate dehydrogenase E2 component (dihydrolipoamide succinyltransferase): sucB (TC_0325), TC_0680.
3. Enzyme N6-(dihydrolipoyl)lysine <=> Enzyme N6-(lipoyl)lysine. Enzyme N6-(dihydrolipoyl)lysine + NAD+ <=> Enzyme N6-(lipoyl)lysine + NADH + H+ (R07618, EC 1.8.1.4). Catalysed by dihydrolipoyl dehydrogenase: TC_0846.
4. Succinyl-CoA <=> Succinate. ATP + Succinate + CoA <=> ADP + Orthophosphate + Succinyl-CoA (R00405, EC 6.2.1.5). Catalysed by succinyl-CoA synthetase alpha subunit: sucD (TC_0209); succinyl-CoA synthetase beta subunit: sucC (TC_0208).
5. Succinate <=> Fumarate. Quinone + Succinate <=> Hydroquinone + Fumarate (R02164, EC 1.3.5.1). Catalysed by succinate dehydrogenase flavoprotein subunit: sdhA (TC_0881); succinate dehydrogenase iron-sulfur subunit: sdhB (TC_0880); succinate dehydrogenase cytochrome b subunit: TC_0882.
6. Fumarate <=> (S)-Malate. (S)-Malate <=> Fumarate + H2O (R01082, EC 4.2.1.2). Catalysed by fumarate hydratase, class II: fumC (TC_0244).
7. (S)-Malate <=> Oxaloacetate. (S)-Malate + NAD+ <=> Oxaloacetate + NADH + H+ (R00342, EC 1.1.1.37). Catalysed by malate dehydrogenase: mdh (TC_0655).

[Reaction sequence 2]
1. Pyruvate + Thiamin diphosphate => 2-(alpha-Hydroxyethyl)thiamine diphosphate. Pyruvate + Thiamin diphosphate <=> 2-(alpha-Hydroxyethyl)thiamine diphosphate + CO2 (R00014, EC 1.2.4.1). Catalysed by pyruvate dehydrogenase E1 component subunit alpha: pdhA (TC_0516); pyruvate dehydrogenase E1 component subunit beta: pdhB (TC_0517).
2. 2-(alpha-Hydroxyethyl)thiamine diphosphate + Enzyme N6-(lipoyl)lysine <=> [Dihydrolipoyllysine-residue acetyltransferase] S-acetyldihydrolipoyllysine + Thiamin diphosphate (R03270, EC 1.2.4.1). Catalysed by pyruvate dehydrogenase E1 component subunit alpha: pdhA; pyruvate dehydrogenase E1 component subunit beta: pdhB.
3. [Dihydrolipoyllysine-residue acetyltransferase] S-acetyldihydrolipoyllysine <=> Acetyl-CoA + Enzyme N6-(dihydrolipoyl)lysine. Acetyl-CoA + Enzyme N6-(dihydrolipoyl)lysine <=> CoA + [Dihydrolipoyllysine-residue acetyltransferase] S-acetyldihydrolipoyllysine (R02569, EC 2.3.1.12). Catalysed by pyruvate dehydrogenase E2 component (dihydrolipoyllysine-residue acetyltransferase): TC_0518.
- Alternative to steps 1-3: Pyruvate => Acetyl-CoA. Pyruvate + CoA + NAD+ <=> Acetyl-CoA + CO2 + NADH + H+ (R00209, EC 1.2.1.104). Catalysed by pyruvate dehydrogenase E1 component subunit alpha: pdhA; pyruvate dehydrogenase E1 component subunit beta: pdhB; dihydrolipoyl dehydrogenase: TC_0846; pyruvate dehydrogenase E2 component (dihydrolipoyllysine-residue acetyltransferase): TC_0518.
4. Enzyme N6-(dihydrolipoyl)lysine <=> Enzyme N6-(lipoyl)lysine. Reaction R07618 (TC_0846), as in step 3 of reaction sequence 1.

[Further reactions]
- Oxaloacetate => Phosphoenolpyruvate. GTP + Oxaloacetate <=> GDP + Phosphoenolpyruvate + CO2 (R00431, EC 4.1.1.32). Catalysed by phosphoenolpyruvate carboxykinase (GTP): pckA (TC_0083).
- Oxaloacetate => Phosphoenolpyruvate. ITP + Oxaloacetate <=> IDP + Phosphoenolpyruvate + CO2 (R00726, EC 4.1.1.32). Catalysed by phosphoenolpyruvate carboxykinase (GTP): pckA.

This pathway is Citrate cycle (TCA cycle) - Chlamydia muridarum Nigg.
KEGG pathway cmu00020
Class: Metabolism > Carbohydrate metabolism

[Modules complete in this genome]
- Citrate cycle, second carbon oxidation, 2-oxoglutarate => oxaloacetate (M00011)
- Pyruvate oxidation, pyruvate => acetyl-CoA (M00307)
